MapMan bin: RNA processing > RNA modification > tRNA methylation > TRM7-TRM732/TRM734 tRNA cytidine/guanosine-methyltransferase complex > component TRM7
Species: Carpinus fangiana
Database: MapMan bin assignment (PLAZA 5.0)
Identifier: 16.5.7.2.1
Parent bin: RNA processing > RNA modification > tRNA methylation > TRM7-TRM732/TRM734 tRNA cytidine/guanosine-methyltransferase complex

Genes assigned to this bin (1):
- Cfa017245
